Downstream signaling events of B Cell Receptor (BCR)

Organism: Caenorhabditis elegans
Source: Reactome R-CEL-1168372

Inferred computationally, by protein orthology, from the curated human pathway; names of forms and residue numbers follow that pathway's proteins.

PMID: 19909372, 17052215

Parent pathway: B Cell Activation
Sub-pathways:
- Activation of NF-kappaB in B cells
- Activation of RAS in B cells
- Calcineurin activates NFAT

Genes (sub-pathways included) (5): fkb-2, fkb-8, let-60, pkc-2, rgef-1